Glutathione metabolism in Allopseudospirillum japonicum

Class: Sulfur metabolism. Proteins placed by automatic annotation (unreviewed entries).

Member: glutathione gamma-glutamate hydrolase (EC 3.4.19.13); gamma-glutamyltransferase (EC 2.3.2.2). Genes: SAMN05421831_101164 (A0A1H6Q405)
  glutathione + H2O = L-cysteinylglycine + L-glutamate [RHEA:28807]
  an N-terminal (5-L-glutamyl)-[peptide] + an alpha-amino acid = 5-L-glutamyl amino acid + an N-terminal L-alpha-aminoacyl-[peptide] [RHEA:23904]
  an S-substituted glutathione + H2O = an S-substituted L-cysteinylglycine + L-glutamate [RHEA:59468]
